Gluconeogenesis in Ichthyobacterium seriolicida

Class: Carbohydrate biosynthesis. Proteins placed by automatic annotation (unreviewed entries).

Member: glucose-6-phosphate isomerase (EC 5.3.1.9). Genes: pgi (JBKA6_0597, A0A1J1DXM3)
  alpha-D-glucose 6-phosphate = beta-D-fructose 6-phosphate [RHEA:11816]
Member: triose-phosphate isomerase (EC 5.3.1.1). Genes: tpiA (JBKA6_0092, A0A1J1DW68)
  D-glyceraldehyde 3-phosphate = dihydroxyacetone phosphate [RHEA:18585]
Member: phosphoenolpyruvate carboxykinase (ATP) (EC 4.1.1.49). Genes: pckA (JBKA6_0764, A0A1J1DY42)
  oxaloacetate + ATP = phosphoenolpyruvate + ADP + CO2 [RHEA:18617]
